Fructose and mannose metabolism in Streptococcus constellatus subsp pharyngis SK1060
Subsystem of AGORA2 Streptococcus constellatus subsp pharyngis SK1060, a genome-scale metabolic model of Streptococcus constellatus subsp pharyngis SK1060, version 2.01. It holds 9 reactions and 9 genes.

1. Fucokinase (FK), EC 2.7.1.52
   ATP + L-fucose -> ADP + L-Fucose 1-phosphate + H+  (cytosol)
   Genes: g.23362.CDS.6
   MetaNetX MNXR99595

2. Phosphomannomutase (PMANM), EC 5.4.2.8
   D-Mannose 1-phosphate <-> D-Mannose 6-phosphate  (cytosol)
   Genes: g.23362.CDS.21
   Rhea 11143; KEGG R01818; MetaNetX MNXR101729

3. Mannose-6-Phosphate Isomerase (MAN6PI), EC 5.3.1.8
   D-Mannose 6-phosphate <-> D-Fructose 6-phosphate  (cytosol)
   Genes: g.23362.CDS.1676
   KEGG R01819; MetaNetX MNXR101382

4. UTP:D-Fructose-6-Phosphate 1-Phosphotransferase (r0191)
   D-Fructose 6-phosphate + UTP -> D-Fructose 1,6-bisphosphate + H+ + UDP  (cytosol)
   Genes: g.23362.CDS.1138
   MetaNetX MNXR105312

5. xylose isomerase (XYLI2), EC 5.3.1.5
   D-glucose <-> D-Fructose  (cytosol)
   Genes: g.23362.CDS.2194
   MetaNetX MNXR93649

6. Hexokinase (D-Fructose:ATP) (HEX7), EC 2.7.1.1, 2.7.1.4
   ATP + D-Fructose -> ADP + D-Fructose 6-phosphate + H+  (cytosol)
   Genes: g.23362.CDS.1601
   KEGG R00867; MetaNetX MNXR100614

7. Ketohexokinase (KHK), EC 2.7.1.3
   ATP + D-Fructose -> ADP + D-Fructose 1-phosphate + H+  (cytosol)
   Genes: g.23362.CDS.233
   Rhea 18148; KEGG R00866; MetaNetX MNXR100936

8. D-Fructose 1-Phosphate D-Glyceraldehyde-3-Phosphate-Lyase (FBA2), EC 4.1.2.13
   D-Fructose 1-phosphate <-> Dihydroxyacetone phosphate + D-Glyceraldehyde  (cytosol)
   Genes: g.23362.CDS.523
   Rhea 30854; KEGG R02568; MetaNetX MNXR99460

9. Triokinase (TRIOK), EC 2.7.1.28
   ATP + D-Glyceraldehyde -> ADP + Glyceraldehyde 3-phosphate + H+  (cytosol)
   Genes: g.23362.CDS.1083
   KEGG R01059; MetaNetX MNXR104940

Genes: g.23362.CDS.523, g.23362.CDS.6, g.23362.CDS.1601, g.23362.CDS.233, g.23362.CDS.1676, g.23362.CDS.21, g.23362.CDS.1083, g.23362.CDS.2194, g.23362.CDS.1138